Organism: Sus scrofa

Inferred computationally, by protein orthology, from the curated human pathway; names of forms and residue numbers follow that pathway's proteins.

Steps, following the curated links (steps without a link are placed after those that make their inputs):

Reaction 1: AHCTF1 (ELYS) binds chromatin and Nup107-Nup160 complex
Chromatin [chromosome] + 32 Nup107-160 complex [cytosol] + 16 AHCTF1 [cytosol] → Nup107-160 complex:AHCTF1:Chromatin [cytosol]
Where:
  Chromatin = any of Sister Centromere, Sister Chromatid
  Nup107-160 complex = complex of NUP160, NUP85, NUP133, NUP98-5, NUP37, NUP43, SEC13, NUP107, SEH1L-1
  Nup107-160 complex:AHCTF1:Chromatin = complex of Chromatin, 32 Nup107-160 complex, 16 AHCTF1
References, PMID: 17235358, 17098863, 17825564
Followed by: step 2

Reaction 2: POM121 binds the Nup107-Nup160 complex
16 Homologues of POM121 [nuclear envelope] + Nup107-160 complex:AHCTF1:Chromatin [cytosol] → POM121:Nup107-160 complex:AHCTF1:Chromatin [nuclear envelope]
Where:
  Homologues of POM121 = any of POM121C(1-1249), NPAP1, A0A8W4F7V8, A0A8W4FF30, LOC110258677, A0A8W4FJ50, LOC100627016, F1SRM6
  POM121:Nup107-160 complex:AHCTF1:Chromatin = complex of 16 Homologues of POM121, Nup107-160 complex:AHCTF1:Chromatin
References, PMID: 20926687, 17082456, 25602437, 18316408
Followed by: step 3

Reaction 3: POM121 and NDC1 bind the Nup93 complex
32 NDC1 [nuclear envelope] + 32 Nup93 complex [cytosol] + POM121:Nup107-160 complex:AHCTF1:Chromatin [nuclear envelope] + 16 NUP188 [cytosol] → Nup93 complex:NUP188:NDC1:POM121:AHCTF1:Chromatin [nuclear envelope]
Where:
  Nup93 complex = complex of NUP93, NUP205, NUP155, NUP35
  Nup93 complex:NUP188:NDC1:POM121:AHCTF1:Chromatin = complex of 32 NDC1, 32 Nup93 complex, POM121:Nup107-160 complex:AHCTF1:Chromatin, 16 NUP188
References, PMID: 16600873, 20974814, 18316408

Reaction 4: Conjugation of SUMO1 to RANGAP1
2 SUMO1:C93-UBE2I [nucleoplasm] + RANGAP1 homodimer [nuclear envelope] → SUMO1:RANGAP1 homodimer [nuclear envelope] + 2 UBE2I [nucleoplasm]
Enzyme or catalyst: SUMO1:C93-UBE2I [nucleoplasm], SUMO transferase activity (active unit: UBE2I)
Where:
  SUMO1:C93-UBE2I = complex of SUMO1-C93-UBE2I, UBE2I-G97-SUMO1
  SUMO1-C93-UBE2I: with S-(glycyl)-L-cysteine (Cys-Gly) at 93
  UBE2I-G97-SUMO1: with S-(glycyl)-L-cysteine (Cys-Gly) at 97
  RANGAP1 homodimer = complex of 2 RANGAP1
  SUMO1:RANGAP1 homodimer = complex of 2 monoSUMO1-K524-RANGAP1
  monoSUMO1-K524-RANGAP1: with sumoylated lysine at 524
References, PMID: 18691969, 9019411, 9497385
Follows, from another pathway: Transfer of SUMO1 from E1 to UBE2I (UBC9)

Participating genes (27): A0A8W4F7V8, A0A8W4FF30, A0A8W4FJ50, AHCTF1, F1SRM6, LOC100627016, LOC110258677, NDC1, NPAP1, NUP107, NUP133, NUP155, NUP160, NUP188, NUP205, NUP35, NUP37, NUP43, NUP85, NUP93, NUP98, POM121C, RANGAP1, SEC13, SEH1L, SUMO1, UBE2I

Name of the pathway: Postmitotic nuclear pore complex (NPC) reformation
Reactome R-SSC-9615933

Part of: Nuclear Envelope (NE) Reassembly

References, PMID: 29119545, 23498932, 25982429, 26222742